Organism: Panthera leo. Proteins placed by automatic annotation (unreviewed entries).

Member: molybdopterin synthase sulfurtransferase (EC 2.8.1.11); molybdopterin-synthase adenylyltransferase (EC 2.7.7.80). Genes: MOCS3 (A0A8C8WI93)
  [molybdopterin-synthase sulfur-carrier protein]-C-terminal Gly-Gly-AMP + S-sulfanyl-L-cysteinyl-[cysteine desulfurase] + AH2 = [molybdopterin-synthase sulfur-carrier protein]-C-terminal-Gly-aminoethanethioate + L-cysteinyl-[cysteine desulfurase] + A + AMP + 2 H(+) [RHEA:48612]
  [molybdopterin-synthase sulfur-carrier protein]-C-terminal Gly-Gly + ATP + H(+) = [molybdopterin-synthase sulfur-carrier protein]-C-terminal Gly-Gly-AMP + diphosphate [RHEA:43616]
Member: tRNA carboxymethyluridine synthase (EC 2.3.1.311). Genes: ELP3 (A0A8C8W8W8)
  uridine(34) in tRNA + acetyl-CoA + S-adenosyl-L-methionine + H2O = 5-(carboxymethyl)uridine(34) in tRNA + 5'-deoxyadenosine + L-methionine + CoA + 2 H(+) [RHEA:61020]
Other members. Genes: CTU1 (A0A8C8WQG2), ELP4 (A0A8C8WR65), ELP2 (A0A8C8WW54), CTU2 (A0A8C8WZF5), URM1 (A0A8C8XV48), ELP1 (A0A8C8Y627), ELP6 (A0A8C9D4W6), ENSPLOG00000011384.1 (A0A8C9D5A9)

Pathway: 5-methoxycarbonylmethyl-2-thiouridine-tRNA biosynthesis (trna modification) in Panthera leo.
